UDP-alpha-D-xylose biosynthesis in Allobosea lathyri

Class: Nucleotide-sugar biosynthesis. Proteins placed by automatic annotation (unreviewed entries).

Other members. Genes: SAMN04488115_101121 (A0A1H5S4U7)
